Organism: Algoriphagus yeomjeoni. Proteins placed by automatic annotation (unreviewed entries).

Sub-pathway: L-threonine from L-aspartate
Step 1 of 5: aspartate kinase (EC 2.7.2.4). Genes: LV83_01998 (A0A327PJX6), LV83_00540 (A0A327PT85)
  L-aspartate + ATP = 4-phospho-L-aspartate + ADP [RHEA:23776]
Step 1 of 5: aspartate kinase (EC 2.7.2.4); homoserine dehydrogenase (EC 1.1.1.3). Genes: LV83_01986 (A0A327PFG9)
  L-aspartate + ATP = 4-phospho-L-aspartate + ADP [RHEA:23776]
  L-homoserine + NAD(+) = L-aspartate 4-semialdehyde + NADH + H(+) [RHEA:15757]
  L-homoserine + NADP(+) = L-aspartate 4-semialdehyde + NADPH + H(+) [RHEA:15761]
Step 2 of 5: aspartate-semialdehyde dehydrogenase (EC 1.2.1.11). Genes: asd (LV83_01906, A0A327PJP8)
  L-aspartate 4-semialdehyde + phosphate + NADP(+) = 4-phospho-L-aspartate + NADPH + H(+) [RHEA:24284]
Step 4 of 5: homoserine kinase (EC 2.7.1.39). Genes: thrB (LV83_01987, A0A327PCL3)
  L-homoserine + ATP = O-phospho-L-homoserine + ADP + H(+) [RHEA:13985]
Step 5 of 5: threonine synthase (EC 4.2.3.1). Genes: LV83_01988 (A0A327PJW7)
  O-phospho-L-homoserine + H2O = L-threonine + phosphate [RHEA:10840]

Pathway: L-threonine biosynthesis (amino-acid biosynthesis) in Algoriphagus yeomjeoni.
